Lysine biosynthesis in Candidatus Aenigmarchaeota archaeon

Genome GCA_016432325.1 (Other_Archaea); 1 of 12 orthologous groups present.

- Saccharopine reductase, EC 1.5.1.10 (COG1748): HYS81_01450 (QQG40056.1, 383 aa), HYS81_03700 (QQG39463.1, 388 aa)
Not found in this genome: MetL1 (COG0527), Asd (COG0136), DapA (COG0329), DapB (COG0289), DapD (COG2171), AbgB (COG1473), DapF (COG0253), LysA (COG0019), ARO8 (COG1167), LysX (COG0189), Lys2b (COG3320)
